Organism: Magnolia biondii
Source: MapMan bin assignment (PLAZA 5.0)

Genes assigned to this bin (4):
MBI06_g19064_MAGBIO, MBI06_g20295_MAGBIO, MBI15_g31900_MAGBIO, MBI16_g11671_MAGBIO

MapMan bin: RNA processing > pre-mRNA splicing > U2-type-intron-specific major spliceosome > U5 small nuclear ribonucleoprotein particle (snRNP) > protein factor (U5-15kDa/YLS8)
Identifier: 16.2.1.4.1
Parent bin: RNA processing > pre-mRNA splicing > U2-type-intron-specific major spliceosome > U5 small nuclear ribonucleoprotein particle (snRNP)
